Organism: Marchantia polymorpha
Source: MapMan bin assignment (MapMan store resource 538)

Genes assigned to this bin (1):
- mapoly0002s0014

MapMan bin: Photosynthesis > photophosphorylation > chlororespiration > NADH dehydrogenase-like (NDH) complex > assembly and maintenance > ndhA-specific mRNA splicing factor
Identifier: 1.1.8.1.6.1
Parent bin: Photosynthesis > photophosphorylation > chlororespiration > NADH dehydrogenase-like (NDH) complex > assembly and maintenance
